Organism: Ovis aries

Ligands in cell-cell communication lists:
1. JAM2: listed by ConnectomeDB2025; inferred from the human pair; PMID 25119047

Receptor: F11R